Carubv10013979m.g targets
Capsella rubella, PlantRegMap

Method: promoter scan with the factor's binding motif, no further support

Genes with the motif in their promoter (284):
Carubv10001246m.g, Carubv10018965m.g, Carubv10022675m.g, Carubv10017127m.g, Carubv10024797m.g, Carubv10004931m.g, Carubv10017191m.g, Carubv10010588m.g, Carubv10004800m.g, Carubv10019324m.g, Carubv10000704m.g, Carubv10024506m.g, Carubv10001082m.g, Carubv10026014m.g, Carubv10027137m.g, Carubv10015452m.g, Carubv10013359m.g, Carubv10017474m.g, Carubv10018030m.g, Carubv10018766m.g, Carubv10017519m.g, Carubv10012221m.g, Carubv10024442m.g, Carubv10002952m.g, Carubv10001614m.g,
Carubv10018431m.g, Carubv10018380m.g, Carubv10014436m.g, Carubv10025385m.g, Carubv10020549m.g, Carubv10003434m.g, Carubv10013251m.g, Carubv10023479m.g, Carubv10007428m.g, Carubv10015610m.g, Carubv10009825m.g, Carubv10017052m.g, Carubv10012304m.g, Carubv10003731m.g, Carubv10020083m.g, Carubv10010576m.g, Carubv10024903m.g, Carubv10014584m.g, Carubv10020132m.g, Carubv10023368m.g, Carubv10022955m.g, Carubv10015273m.g, Carubv10009881m.g, Carubv10011775m.g, Carubv10003091m.g,
Carubv10025265m.g, Carubv10025893m.g, Carubv10003856m.g, Carubv10011637m.g, Carubv10016395m.g, Carubv10028590m.g, Carubv10000995m.g, Carubv10012988m.g, Carubv10020012m.g, Carubv10013300m.g, Carubv10001146m.g, Carubv10001929m.g, Carubv10007912m.g, Carubv10007642m.g, Carubv10018984m.g, Carubv10000615m.g, Carubv10010799m.g, Carubv10019622m.g, Carubv10005624m.g, Carubv10016683m.g, Carubv10017626m.g, Carubv10025634m.g, Carubv10022225m.g, Carubv10017641m.g, Carubv10011333m.g,
Carubv10014621m.g, Carubv10019396m.g, Carubv10020347m.g, Carubv10019406m.g, Carubv10019733m.g, Carubv10003216m.g, Carubv10005525m.g, Carubv10014130m.g, Carubv10023135m.g, Carubv10004205m.g, Carubv10013192m.g, Carubv10018070m.g, Carubv10020415m.g, Carubv10018016m.g, Carubv10014856m.g, Carubv10010247m.g, Carubv10005206m.g, Carubv10016197m.g, Carubv10024305m.g, Carubv10004759m.g, Carubv10019674m.g, Carubv10027953m.g, Carubv10005656m.g, Carubv10005278m.g, Carubv10004823m.g,
Carubv10026589m.g, Carubv10002235m.g, Carubv10010859m.g, Carubv10005247m.g, Carubv10023160m.g, Carubv10003654m.g, Carubv10020760m.g, Carubv10026825m.g, Carubv10025135m.g, Carubv10017843m.g, Carubv10006315m.g, Carubv10020403m.g, Carubv10012825m.g, Carubv10025475m.g, Carubv10020018m.g, Carubv10028118m.g, Carubv10016930m.g, Carubv10018877m.g, Carubv10008175m.g, Carubv10024123m.g, Carubv10010821m.g, Carubv10018185m.g, Carubv10011811m.g, Carubv10028518m.g, Carubv10023403m.g,
Carubv10023689m.g, Carubv10018904m.g, Carubv10005173m.g, Carubv10020297m.g, Carubv10009378m.g, Carubv10001009m.g, Carubv10003963m.g, Carubv10018481m.g, Carubv10008643m.g, Carubv10005043m.g, Carubv10027011m.g, Carubv10018099m.g, Carubv10018025m.g, Carubv10016533m.g, Carubv10002306m.g, Carubv10015983m.g, Carubv10017664m.g, Carubv10012341m.g, Carubv10003463m.g, Carubv10019467m.g, Carubv10028702m.g, Carubv10024389m.g, Carubv10013754m.g, Carubv10023102m.g, Carubv10022865m.g,
Carubv10026552m.g, Carubv10024898m.g, Carubv10012709m.g, Carubv10028489m.g, Carubv10021021m.g, Carubv10019372m.g, Carubv10006023m.g, Carubv10027879m.g, Carubv10013806m.g, Carubv10018473m.g, Carubv10011993m.g, Carubv10002084m.g, Carubv10024297m.g, Carubv10017639m.g, Carubv10023802m.g, Carubv10012821m.g, Carubv10016514m.g, Carubv10014773m.g, Carubv10012172m.g, Carubv10016539m.g, Carubv10010945m.g, Carubv10005442m.g, Carubv10005497m.g, Carubv10024958m.g, Carubv10013352m.g,
Carubv10000047m.g, Carubv10001241m.g, Carubv10027857m.g, Carubv10023832m.g, Carubv10023620m.g, Carubv10023673m.g, Carubv10001504m.g, Carubv10008252m.g, Carubv10019869m.g, Carubv10008842m.g, Carubv10027848m.g, Carubv10005662m.g, Carubv10022214m.g, Carubv10014257m.g, Carubv10023738m.g, Carubv10014798m.g, Carubv10027345m.g, Carubv10013068m.g, Carubv10027657m.g, Carubv10019130m.g, Carubv10017083m.g, Carubv10011877m.g, Carubv10006911m.g, Carubv10011538m.g, Carubv10002285m.g,
Carubv10000460m.g, Carubv10012998m.g, Carubv10024212m.g, Carubv10024407m.g, Carubv10018638m.g, Carubv10022974m.g, Carubv10018109m.g, Carubv10023572m.g, Carubv10006104m.g, Carubv10017383m.g, Carubv10020477m.g, Carubv10022633m.g, Carubv10019122m.g, Carubv10014577m.g, Carubv10013284m.g, Carubv10023259m.g, Carubv10028086m.g, Carubv10012312m.g, Carubv10002776m.g, Carubv10001680m.g, Carubv10014167m.g, Carubv10026698m.g, Carubv10022113m.g, Carubv10013473m.g, Carubv10011051m.g,
Carubv10021515m.g, Carubv10002813m.g, Carubv10018516m.g, Carubv10020189m.g, Carubv10019443m.g, Carubv10027434m.g, Carubv10019933m.g, Carubv10018995m.g, Carubv10008271m.g, Carubv10028343m.g, Carubv10003127m.g, Carubv10003277m.g, Carubv10006495m.g, Carubv10006478m.g, Carubv10015897m.g, Carubv10020865m.g, Carubv10023965m.g, Carubv10003522m.g, Carubv10003765m.g, Carubv10010058m.g, Carubv10011439m.g, Carubv10001049m.g, Carubv10003220m.g, Carubv10009654m.g, Carubv10007187m.g,
Carubv10013391m.g, Carubv10007179m.g, Carubv10018900m.g, Carubv10015259m.g, Carubv10017987m.g, Carubv10007469m.g, Carubv10003232m.g, Carubv10006342m.g, Carubv10018596m.g, Carubv10025075m.g, Carubv10023771m.g, Carubv10014556m.g, Carubv10004100m.g, Carubv10027620m.g, Carubv10010559m.g, Carubv10017960m.g, Carubv10009456m.g, Carubv10026186m.g, Carubv10003603m.g, Carubv10001231m.g, Carubv10022958m.g, Carubv10027560m.g, Carubv10013827m.g, Carubv10022578m.g, Carubv10001244m.g,
Carubv10014399m.g, Carubv10016384m.g, Carubv10001603m.g, Carubv10011901m.g, Carubv10015414m.g, Carubv10016908m.g, Carubv10020799m.g, Carubv10021981m.g, Carubv10003269m.g
